Target: SAMD12
Organism: Homo sapiens
Evidence: text mining, prediction, high-throughput screens or automatic expansion of pathway diagrams; not curated as such by hand
Identifier: Q8N8I0
Protein name: Sterile alpha motif domain-containing protein 12

Text-mined or predicted regulation:
- Transcription factors without a cited paper, each regulates transcription of SAMD12: AHR, ARNT, CLOCK, DUX4, FOXO1, HIF1A, IRF4, JUN, MEF2C, MEIS1, MYOD1, ONECUT1, PAX8, POU2F1, RUNX3, STAT3, TAL1, TBX21, TEAD1, TERF1, XBP1 [ReMap, DoRothEA confidence D]; CEBPA, CTCF, EGR1, ESR1, ETS1, FOXA1, GATA2, GATA3, HNF4A, PRDM14, STAT1, TFAP2C, VDR [PAZAR, DoRothEA confidence D]; FOS, SOX2 [PAZAR, ReMap, DoRothEA confidence B]; SATB1 [ARACNe-GTEx, ReMap, DoRothEA confidence C]